L-threonine biosynthesis in Corynebacterium anserum

Class: Amino-acid biosynthesis. Proteins placed by automatic annotation (unreviewed entries).

Sub-pathway: L-threonine from L-aspartate
Step 1 of 5: aspartate kinase (EC 2.7.2.4). Genes: GP473_08775 (A0A7G7YQG0)
  L-aspartate + ATP = 4-phospho-L-aspartate + ADP [RHEA:23776]
Step 2 of 5: aspartate-semialdehyde dehydrogenase (EC 1.2.1.11). Genes: asd (GP473_08770, A0A7G7YQF9)
  L-aspartate 4-semialdehyde + phosphate + NADP(+) = 4-phospho-L-aspartate + NADPH + H(+) [RHEA:24284]
Step 3 of 5: homoserine dehydrogenase (EC 1.1.1.3). Genes: GP473_06095 (A0A7G7YP70)
  L-homoserine + NAD(+) = L-aspartate 4-semialdehyde + NADH + H(+) [RHEA:15757]
  L-homoserine + NADP(+) = L-aspartate 4-semialdehyde + NADPH + H(+) [RHEA:15761]
Step 4 of 5: homoserine kinase (EC 2.7.1.39). Genes: thrB (GP473_06090, A0A7G7YP69)
  L-homoserine + ATP = O-phospho-L-homoserine + ADP + H(+) [RHEA:13985]
Step 5 of 5: threonine synthase (EC 4.2.3.1). Genes: GP473_03175 (A0A7G7YMT7)
  O-phospho-L-homoserine + H2O = L-threonine + phosphate [RHEA:10840]
